Pyridoxal 5'-phosphate biosynthesis in Microbotryum silenes-dioicae

Class: Cofactor biosynthesis. Proteins placed by automatic annotation (unreviewed entries).

Member: pyridoxal 5'-phosphate synthase (glutamine hydrolyzing) (EC 4.3.3.6). Genes: BQ5605_C004g02992 (BQ5605_C004G02992, A0A2X0MWI9)
  aldehydo-D-ribose 5-phosphate + D-glyceraldehyde 3-phosphate + L-glutamine = pyridoxal 5'-phosphate + L-glutamate + phosphate + 3 H2O + H(+) [RHEA:31507]
